A KEGG organism pathway
Organism: Candidatus Sulfidibacterium hydrothermale (Prokaryotes > Bacteria > Bacteroidota > Sulfidibacterium)
Projected from a reference pathway through KEGG orthologs, so not all of it need apply to this organism.

Reaction sequence 1 (genes listed for only part of it)
1. L-Leucine <=> 4-Methyl-2-oxopentanoate. L-Leucine + 2-Oxoglutarate <=> 4-Methyl-2-oxopentanoate + L-Glutamate (R01090, EC 2.6.1.42). Catalysed by branched-chain amino acid aminotransferase: LA303_09085, LA303_10935.
2. 4-Methyl-2-oxopentanoate + Enzyme N6-(lipoyl)lysine => [Dihydrolipoyllysine-residue (2-methylpropanoyl)transferase] S-(3-methylbutanoyl)dihydrolipoyllysine. Reaction R07601 then R07602. No gene is listed for this step.
3. [Dihydrolipoyllysine-residue (2-methylpropanoyl)transferase] S-(3-methylbutanoyl)dihydrolipoyllysine => 3-Methylbutanoyl-CoA + Enzyme N6-(dihydrolipoyl)lysine. Reaction R04097. No gene is listed for this step.
4. Enzyme N6-(dihydrolipoyl)lysine => Enzyme N6-(lipoyl)lysine. Enzyme N6-(dihydrolipoyl)lysine + NAD+ <=> Enzyme N6-(lipoyl)lysine + NADH + H+ (R07618, EC 1.8.1.4). Catalysed by dihydrolipoyl dehydrogenase: lpdA (LA303_06250).
5. From the product of step 3: 3-Methylbutanoyl-CoA => 3-Methylcrotonyl-CoA. 3-Methylbutanoyl-CoA + FAD <=> 3-Methylcrotonyl-CoA + FADH2 (R04095, EC 1.3.8.7). Catalysed by acyl-CoA dehydrogenase: LA303_08265, LA303_12410.
6. 3-Methylcrotonyl-CoA => 3-Methylglutaconyl-CoA. ATP + 3-Methylcrotonyl-CoA + HCO3- <=> ADP + Orthophosphate + 3-Methylglutaconyl-CoA (R04138, EC 6.4.1.4). Catalysed by 3-methylcrotonyl-CoA carboxylase beta subunit: LA303_12430.
7. 3-Methylglutaconyl-CoA <=> (S)-3-Hydroxy-3-methylglutaryl-CoA. (S)-3-Hydroxy-3-methylglutaryl-CoA <=> 3-Methylglutaconyl-CoA + H2O (R02085, EC 4.2.1.18). Catalysed by methylglutaconyl-CoA hydratase: LA303_12425.
8. (S)-3-Hydroxy-3-methylglutaryl-CoA => Acetoacetate. (S)-3-Hydroxy-3-methylglutaryl-CoA <=> Acetyl-CoA + Acetoacetate (R01360, EC 4.1.3.4). Catalysed by hydroxymethylglutaryl-CoA lyase: LA303_12740.

Reaction sequence 2
1. Propanoyl-CoA => (S)-Methylmalonyl-CoA. ATP + Propanoyl-CoA + HCO3- <=> ADP + Orthophosphate + (S)-Methylmalonyl-CoA (R01859, EC 6.4.1.3). Catalysed by propionyl-CoA carboxylase beta subunit: LA303_05475.
2. (S)-Methylmalonyl-CoA <=> (R)-Methylmalonyl-CoA. (R)-Methylmalonyl-CoA <=> (S)-Methylmalonyl-CoA (R02765, EC 5.1.99.1). Catalysed by methylmalonyl-CoA/ethylmalonyl-CoA epimerase: mce (LA303_12605).
3. (R)-Methylmalonyl-CoA <=> Succinyl-CoA (R00833, EC 5.4.99.2). Catalysed by methylmalonyl-CoA mutase: LA303_01630, scpA (LA303_01635).

Further reactions
  (S)-2-Methylbutanoyl-CoA => 2-Methylbut-2-enoyl-CoA. (S)-2-Methylbutanoyl-CoA + Acceptor <=> 2-Methylbut-2-enoyl-CoA + Reduced acceptor (R03172, EC 1.3.8.7). Catalysed by acyl-CoA dehydrogenase: LA303_08265, LA303_12410.
  2-Methylacetoacetyl-CoA => Propanoyl-CoA + Acetyl-CoA. Propanoyl-CoA + Acetyl-CoA <=> CoA + 2-Methylacetoacetyl-CoA (R00927, EC 2.3.1.16). Catalysed by acetyl-CoA acyltransferase: LA303_07520.
  Acetyl-CoA <=> Acetoacetyl-CoA. 2 Acetyl-CoA <=> CoA + Acetoacetyl-CoA (R00238, EC 2.3.1.16, 2.3.1.9). Catalysed by acetyl-CoA C-acetyltransferase: LA303_03020; acetyl-CoA acyltransferase: LA303_07520.
  2-Methylpropanoyl-CoA => 2-Methylprop-2-enoyl-CoA. 2-Methylpropanoyl-CoA + Acceptor <=> 2-Methylprop-2-enoyl-CoA + Reduced acceptor (R02661, EC 1.3.8.7). Catalysed by acyl-CoA dehydrogenase: LA303_08265, LA303_12410.
  (S)-Methylmalonate semialdehyde => Methylmalonate. (S)-Methylmalonate semialdehyde + NAD+ + H2O <=> Methylmalonate + NADH + H+ (R03869, EC 1.2.1.3). Catalysed by aldehyde dehydrogenase (NAD+): LA303_10440.
  Acetoacetate <=> Acetoacetyl-CoA. Succinyl-CoA + Acetoacetate <=> Succinate + Acetoacetyl-CoA (R00410, EC 2.8.3.5). Catalysed by 3-oxoacid CoA-transferase subunit A: LA303_12405; 3-oxoacid CoA-transferase subunit B: LA303_12395.
  L-Valine <=> 3-Methyl-2-oxobutanoic acid. L-Valine + 2-Oxoglutarate <=> 3-Methyl-2-oxobutanoic acid + L-Glutamate (R01214, EC 2.6.1.42). Catalysed by branched-chain amino acid aminotransferase: LA303_09085, LA303_10935.
  L-Isoleucine <=> (S)-3-Methyl-2-oxopentanoic acid. L-Isoleucine + 2-Oxoglutarate <=> (S)-3-Methyl-2-oxopentanoic acid + L-Glutamate (R02199, EC 2.6.1.42). Catalysed by branched-chain amino acid aminotransferase: LA303_09085, LA303_10935.

The pathway described above: Valine, leucine and isoleucine degradation - Candidatus Sulfidibacterium hydrothermale
KEGG pathway shyr00280
Class: Metabolism > Amino acid metabolism
